Nitrogen metabolism - Rickettsia slovaca D-CWPP
KEGG pathway rsw00910
Organism: Rickettsia slovaca D-CWPP (Prokaryotes > Bacteria > Alphaproteobacteria > Rickettsia)
Derived from the reference map by orthology, which does not show that the pathway is active here.
Class: Metabolism > Energy metabolism

The biological process of the nitrogen cycle is a complex interplay among different microorganisms catalyzing different reactions, where nitrogen is found in various oxidation states ranging from +5 in nitrate to -3 in ammonia. The core nitrogen cycle involves four reduction pathways and two oxidation pathways. Nitrogen fixation is the process of reducing atmospheric molecular nitrogen to ammonia, a biologically useful reduced form incorporated into amino acids and other vital compounds. The ability of fixing atmospheric nitrogen by the nitrogenase enzyme complex is present in restricted prokaryotes (diazotrophs). The other reduction pathways are assimilatory nitrate reduction and dissimilatory nitrate reduction both for conversion to ammonia, and denitrification. Denitrification is a respiration in which nitrate or nitrite is reduced as a terminal electron acceptor under low oxygen or anoxic conditions, producing gaseous nitrogen compounds (N2, NO and N2O) to the atmosphere. The two oxidation pathways are nitrification and anaerobic ammonium oxidation (anammox). Nitrification is the oxidation of ammonia (NH3) with oxygen into nitrite followed by the oxidation of nitrite into nitrate. The first step is performed by ammonia-oxidizing microorganisms (e.g., Nitrosomonas and Nitrosococcus) and the second step by nitrite-oxidizing microorganisms (e.g., Nitrobacter). Anammox is a biochemical process of oxidizing ammonium (NH4+) into dinitrogen gas (N2) using nitrite as an electron acceptor. It occurs in the anammoxosome, a membrane bound compartment inside the cytoplasm, of anammox bacteria (e.g., Planctomycetes).

Reactions:
* Ammonia => L-Glutamine. ATP + L-Glutamate + Ammonia <=> ADP + Orthophosphate + L-Glutamine (R00253, EC 6.3.1.2). Catalysed by glutamine synthetase: MC3_03765.
* L-Glutamate <=> Ammonia. L-Glutamate + NAD+ + H2O <=> 2-Oxoglutarate + Ammonia + NADH + H+ (R00243, EC 1.4.1.2). Catalysed by glutamate dehydrogenase: MC3_06545.
